# Cell cycle organisation > DNA replication > elongation > DNA polymerase delta complex > component POLD3

Organism: Sequoiadendron giganteum
Source: MapMan bin assignment (PLAZA 5.0)

Genes assigned to this bin (1):
- SEGI_19501

Identifier: 13.2.3.2.3
Parent bin: Cell cycle organisation > DNA replication > elongation > DNA polymerase delta complex
